1-deoxy-D-xylulose 5-phosphate biosynthesis in Leptospira gomenensis

Class: Metabolic intermediate biosynthesis. Proteins placed by automatic annotation (unreviewed entries).

Sub-pathway: 1-deoxy-D-xylulose 5-phosphate from D-glyceraldehyde 3-phosphate and pyruvate
Step 1 of 1: 1-deoxy-D-xylulose-5-phosphate synthase (EC 2.2.1.7). Genes: dxs (EHQ17_15290, A0A5F1Y7Y9)
  D-glyceraldehyde 3-phosphate + pyruvate + H(+) = 1-deoxy-D-xylulose 5-phosphate + CO2 [RHEA:12605]
